Ether lipid biosynthesis in Urocitellus parryii

Class: Glycerolipid metabolism. Proteins placed by automatic annotation (unreviewed entries).

Member: alkylglycerone-phosphate synthase (EC 2.5.1.26). Genes: AGPS (A0A8D2GWQ5)
  a long chain fatty alcohol + a 1-acylglycerone 3-phosphate = a 1-O-alkylglycerone 3-phosphate + a long-chain fatty acid + H(+) [RHEA:36171]
  1-hexadecanoylglycerone 3-phosphate + a long-chain fatty acid = a 1-acylglycerone 3-phosphate + hexadecanoate [RHEA:40727]
  1-hexadecanoylglycerone 3-phosphate + hexadecan-1-ol = 1-O-hexadecylglycerone 3-phosphate + hexadecanoate + H(+) [RHEA:40659]
